Tetrahydrofolate interconversion in Flammeovirga agarivorans

Class: One-carbon metabolism. Proteins placed by automatic annotation (unreviewed entries).

Member: glycine hydroxymethyltransferase (EC 2.1.2.1). Genes: glyA (HGP29_26215, A0A7X8XZ47)
  (6R)-5,10-methylene-5,6,7,8-tetrahydrofolate + glycine + H2O = (6S)-5,6,7,8-tetrahydrofolate + L-serine [RHEA:15481]
Member: methylenetetrahydrofolate reductase (NADH) (EC 1.5.1.54); methylenetetrahydrofolate reductase [NAD(P)H] (EC 1.5.1.20). Genes: metF (HGP29_02115, A0A7X8SH13)
  (6S)-5-methyl-5,6,7,8-tetrahydrofolate + NAD(+) = (6R)-5,10-methylene-5,6,7,8-tetrahydrofolate + NADH + H(+) [RHEA:19821]
Member: formate--tetrahydrofolate ligase (EC 6.3.4.3). Genes: fhs (HGP29_01960, A0A7X8SGY9)
  (6S)-5,6,7,8-tetrahydrofolate + formate + ATP = (6R)-10-formyltetrahydrofolate + ADP + phosphate [RHEA:20221]
Member: methylenetetrahydrofolate dehydrogenase (NADP(+)) (EC 1.5.1.5); methenyltetrahydrofolate cyclohydrolase (EC 3.5.4.9). Genes: folD (HGP29_14980, A0A7X8SLP9)
  (6R)-5,10-methylene-5,6,7,8-tetrahydrofolate + NADP(+) = (6R)-5,10-methenyltetrahydrofolate + NADPH [RHEA:22812]
  (6R)-5,10-methenyltetrahydrofolate + H2O = (6R)-10-formyltetrahydrofolate + H(+) [RHEA:23700]
